Organism: Hyphococcus luteus. Proteins placed by automatic annotation (unreviewed entries).

Sub-pathway: (S)-tetrahydrodipicolinate from L-aspartate
Step 1 of 4: aspartate kinase (EC 2.7.2.4). Genes: CW354_19395 (A0A2S7K1W3)
  L-aspartate + ATP = 4-phospho-L-aspartate + ADP [RHEA:23776]
Step 2 of 4: aspartate-semialdehyde dehydrogenase (EC 1.2.1.11). Genes: asd (CW354_09860, A0A2S7K7Y9)
  L-aspartate 4-semialdehyde + phosphate + NADP(+) = 4-phospho-L-aspartate + NADPH + H(+) [RHEA:24284]
Step 3 of 4: 4-hydroxy-tetrahydrodipicolinate synthase (EC 4.3.3.7). Genes: dapA (CW354_19180, A0A2S7K1S0)
  L-aspartate 4-semialdehyde + pyruvate = (2S,4S)-4-hydroxy-2,3,4,5-tetrahydrodipicolinate + H2O + H(+) [RHEA:34171]
Step 4 of 4: 4-hydroxy-tetrahydrodipicolinate reductase (EC 1.17.1.8). Genes: dapB (CW354_07960, A0A2S7K6T8)
  (S)-2,3,4,5-tetrahydrodipicolinate + NAD(+) + H2O = (2S,4S)-4-hydroxy-2,3,4,5-tetrahydrodipicolinate + NADH + H(+) [RHEA:35323]
  (S)-2,3,4,5-tetrahydrodipicolinate + NADP(+) + H2O = (2S,4S)-4-hydroxy-2,3,4,5-tetrahydrodipicolinate + NADPH + H(+) [RHEA:35331]

Sub-pathway: LL-2,6-diaminopimelate from (S)-tetrahydrodipicolinate (succinylase route)
Step 1 of 3: 2,3,4,5-tetrahydropyridine-2,6-dicarboxylate N-succinyltransferase (EC 2.3.1.117). Genes: dapD (CW354_07325, A0A2S7K6M6)
  (S)-2,3,4,5-tetrahydrodipicolinate + succinyl-CoA + H2O = (S)-2-succinylamino-6-oxoheptanedioate + CoA [RHEA:17325]
Step 3 of 3: succinyl-diaminopimelate desuccinylase (EC 3.5.1.18). Genes: dapE (CW354_07335, A0A2S7K6I9)
  N-succinyl-(2S,6S)-2,6-diaminopimelate + H2O = (2S,6S)-2,6-diaminopimelate + succinate [RHEA:22608]

Sub-pathway: DL-2,6-diaminopimelate from LL-2,6-diaminopimelate
Step 1 of 1: diaminopimelate epimerase (EC 5.1.1.7). Genes: dapF (CW354_02025, A0A2S7KAX6)
  (2S,6S)-2,6-diaminopimelate = meso-2,6-diaminopimelate [RHEA:15393]

Sub-pathway: L-lysine from DL-2,6-diaminopimelate
Step 1 of 1: diaminopimelate decarboxylase (EC 4.1.1.20). Genes: lysA (CW354_06305, A0A2S7K646)
  meso-2,6-diaminopimelate + H(+) = L-lysine + CO2 [RHEA:15101]

Pathway: L-lysine biosynthesis via DAP pathway (amino-acid biosynthesis) in Hyphococcus luteus.
